Pathway: Autophagy - other - Misgurnus anguillicaudatus (oriental weatherfish)
KEGG pathway manu04136
Organism: Misgurnus anguillicaudatus (oriental weatherfish) (Eukaryotes > Animals > Fishes > Cypriniformes)
Projected from a reference pathway through KEGG orthologs, so not all of it need apply to this organism.
Class: Cellular Processes > Transport and catabolism

[Interactions and regulation (reference wiring, genes placed by orthology)]
rptor binds mtor.
mtor binds mlst8.
The complex of rptor + mtor + mlst8 inhibits the complex of ulk2 + atg13 + atg101 by phosphorylation.
The complex of rptor + mtor + mlst8 activates igbp1.
igbp1 activates ppp2caa/ppp2cab/ppp2cb.
ppp2caa/ppp2cab/ppp2cb inhibits the complex of ulk2 + atg13 + atg101 by dephosphorylation.
ulk2 activates atg13.
atg13 binds atg101.
pik3c3 activates 1-Phosphatidyl-D-myo-inositol by phosphorylation.
atg10 activates atg12.
atg5 binds atg12.
atg16l1 binds the complex of atg12 + atg5.
The complex of atg16l1 + atg12 + atg5 indirectly activates gabarapl2 group (gabarapl2, gabarapa, gabarapb, 129448311 [GABARAP]).
The complex of atg16l1 + atg12 + atg5 activates atg3.
atg3 activates gabarapl2 group.
atg4a group (atg4a, atg4db, atg4da, atg4c, atg4b) activates gabarapl2 group.
atg4a group inhibits the complex of gabarapl2 group + Phosphatidylethanolamine.
atg7 activates atg12 and gabarapl2 group.

[Genes]
pik3c3 (129440553): phosphatidylinositol 3-kinase [K00914; EC 2.7.1.137]
ppp2caa (129422159): protein phosphatase 2 catalytic subunit alpha a [K04382; EC 3.1.3.16]
ppp2cab (129423737): serine/threonine-protein phosphatase 2A catalytic subunit alpha isoform [K04382; EC 3.1.3.16]
ppp2cb (129445835): serine/threonine-protein phosphatase 2A catalytic subunit beta isoform [K04382; EC 3.1.3.16]
mtor (129414655): serine/threonine-protein kinase mTOR [K07203; EC 2.7.11.1]
rptor (129450769): regulatory associated protein of mTOR [K07204]
mlst8 (129420964): target of rapamycin complex subunit LST8 [K08266]
ulk2 (129437941): serine/threonine-protein kinase ULK2 [K08269; EC 2.7.11.1]
atg13 (129445373): autophagy-related protein 13 isoform X1 [K08331]
pik3r4 (129448360): phosphoinositide 3-kinase regulatory subunit 4 isoform X1 [K08333; EC 2.7.11.1]
becn1 (129420739): beclin-1 isoform X1 [K08334]
atg12 (129448798): ubiquitin-like protein ATG12 [K08336]
atg7 (129427892): ubiquitin-like modifier-activating enzyme ATG7 [K08337]
atg5 (129447657): autophagy protein 5 isoform X1 [K08339]
gabarapl2 (129433163): gamma-aminobutyric acid receptor-associated protein-like 2 [K08341]
gabarapa (129439987): GABA(A) receptor-associated protein a [K08341]
129448311: gamma-aminobutyric acid receptor-associated protein-like 1 [K08341]
gabarapb (129450233): gamma-aminobutyric acid receptor-associated protein [K08341]
atg4a (129424494): cysteine protease ATG4A isoform X1 [K08342; EC 3.4.22.-]
atg4db (129436772): cysteine protease atg4da [K08342; EC 3.4.22.-]
atg4da (129444075): cysteine protease atg4da [K08342; EC 3.4.22.-]
atg4c (129450776): cysteine protease ATG4C [K08342; EC 3.4.22.-]
atg4b (129450860): cysteine protease ATG4B isoform X1 [K08342; EC 3.4.22.-]
atg3 (129451092): ubiquitin-like-conjugating enzyme ATG3 [K08343]
igbp1 (129440371): immunoglobulin-binding protein 1 [K17606]
atg10 (129446550): ubiquitin-like-conjugating enzyme ATG10 isoform X1 [K17888]
atg16l1 (129438695): autophagy-related protein 16-1 isoform X1 [K17890]
129417056: autophagy-related protein 2 homolog B isoform X1 [K17906]
atg2a (129422786): autophagy-related protein 2 homolog A [K17906]
141362578: autophagy-related protein 2 homolog B-like isoform X1 [K17906]
atg9b (129426464): autophagy-related protein 9B [K17907]
atg9a (129450597): autophagy-related protein 9A [K17907]
129420485: WD repeat domain phosphoinositide-interacting protein 1 [K17908]
wipi2 (129432606): WD repeat domain phosphoinositide-interacting protein 2 isoform X1 [K17908]
wipi1 (129433994): WD repeat domain phosphoinositide-interacting protein 1 isoform X1 [K17908]
atg101 (129446830): autophagy-related protein 101 [K19730]
